Organism: Paraburkholderia franconis. Proteins placed by automatic annotation (unreviewed entries).

Member: ethanolamine ammonia-lyase (EC 4.3.1.7). Genes: eutB (GCT13_25365, A0A7X1TI01), eutC (GCT13_25360, A0A7X1TI83)
  ethanolamine = acetaldehyde + NH4(+) [RHEA:15313]

Pathway: ethanolamine degradation (amine and polyamine degradation) in Paraburkholderia franconis.
